A KEGG organism pathway
Organism: Salinibacterium sp. dk2585 (Prokaryotes > Bacteria > Actinomycetota > Salinibacterium)
The steps and any description are KEGG's general ones. This genome's genes are matched to them by orthology.

Reaction sequence 1
Step 1: GTP => 2,5-Diamino-6-(5-phospho-D-ribosylamino)pyrimidin-4(3H)-one. GTP + 4 H2O <=> Formate + 2,5-Diamino-6-(5-phospho-D-ribosylamino)pyrimidin-4(3H)-one + 2 Orthophosphate (R00425, EC 3.5.4.25). Catalysed by 3,4-dihydroxy 2-butanone 4-phosphate synthase / GTP cyclohydrolase II: ribB (FVA74_03710).
Step 2: 2,5-Diamino-6-(5-phospho-D-ribosylamino)pyrimidin-4(3H)-one => 5-Amino-6-(5'-phosphoribosylamino)uracil. 2,5-Diamino-6-(5-phospho-D-ribosylamino)pyrimidin-4(3H)-one + H2O <=> 5-Amino-6-(5'-phosphoribosylamino)uracil + Ammonia (R03459, EC 3.5.4.26). Catalysed by diaminohydroxyphosphoribosylaminopyrimidine deaminase / 5-amino-6-(5-phosphoribosylamino)uracil reductase: ribD (FVA74_03720).
Step 3: 5-Amino-6-(5'-phosphoribosylamino)uracil => 5-Amino-6-(5'-phospho-D-ribitylamino)uracil. 5-Amino-6-(5'-phospho-D-ribitylamino)uracil + NADP+ <=> 5-Amino-6-(5'-phosphoribosylamino)uracil + NADPH + H+ (R03458, EC 1.1.1.193). Catalysed by diaminohydroxyphosphoribosylaminopyrimidine deaminase / 5-amino-6-(5-phosphoribosylamino)uracil reductase: ribD.
Step 4: 5-Amino-6-(5'-phospho-D-ribitylamino)uracil => 5-Amino-6-(1-D-ribitylamino)uracil. 5-Amino-6-(5'-phospho-D-ribitylamino)uracil + H2O <=> 5-Amino-6-(1-D-ribitylamino)uracil + Orthophosphate (R07280, EC 3.1.3.104). Catalysed by 5-amino-6-(5-phospho-D-ribitylamino)uracil phosphatase: FVA74_13070.
Step 5: New starting compound: D-Ribulose 5-phosphate => L-3,4-Dihydroxybutan-2-one 4-phosphate. D-Ribulose 5-phosphate <=> L-3,4-Dihydroxybutan-2-one 4-phosphate + Formate (R07281, EC 4.1.99.12). Catalysed by 3,4-dihydroxy 2-butanone 4-phosphate synthase / GTP cyclohydrolase II: ribB.
Step 6: 5-Amino-6-(1-D-ribitylamino)uracil + L-3,4-Dihydroxybutan-2-one 4-phosphate => 6,7-Dimethyl-8-(D-ribityl)lumazine. 5-Amino-6-(1-D-ribitylamino)uracil + L-3,4-Dihydroxybutan-2-one 4-phosphate <=> 6,7-Dimethyl-8-(D-ribityl)lumazine + 2 H2O + Orthophosphate (R04457, EC 2.5.1.78). Catalysed by 6,7-dimethyl-8-ribityllumazine synthase: FVA74_03705.
Step 7: 6,7-Dimethyl-8-(D-ribityl)lumazine => Riboflavin. 2 6,7-Dimethyl-8-(D-ribityl)lumazine <=> Riboflavin + 5-Amino-6-(1-D-ribitylamino)uracil (R00066, EC 2.5.1.9). Catalysed by riboflavin synthase: FVA74_03715.
Step 8: Riboflavin => FMN. ATP + Riboflavin <=> ADP + FMN (R00549, EC 2.7.1.26). Catalysed by riboflavin kinase / FMN adenylyltransferase: FVA74_09040.
Step 9: FMN => FAD. ATP + FMN <=> Diphosphate + FAD (R00161, EC 2.7.7.2). Catalysed by riboflavin kinase / FMN adenylyltransferase: FVA74_09040.

Further reactions
* FMN => Reduced FMN. Reduced FMN + NADP+ <=> FMN + NADPH + H+ (R05706, EC 1.5.1.38). Catalysed by FMN reductase: FVA74_11160, FVA74_08885.

This pathway is Riboflavin metabolism - Salinibacterium sp. dk2585.
KEGG pathway sald00740
Class: Metabolism > Metabolism of cofactors and vitamins

Modules complete in this genome
* Riboflavin biosynthesis, plants and bacteria, GTP => riboflavin/FMN/FAD (M00125)
